1,6-anhydro-N-acetylmuramate degradation in Phormidium nigroviride PCC 7112

Class: Amino-sugar metabolism. Proteins placed by automatic annotation (unreviewed entries).

Member: anhydro-N-acetylmuramic acid kinase (EC 2.7.1.170). Genes: anmK (Osc7112_2470, K9VFM0)
  1,6-anhydro-N-acetyl-beta-muramate + ATP + H2O = N-acetyl-D-muramate 6-phosphate + ADP + H(+) [RHEA:24952]
